Organism: Amycolatopsis panacis. Proteins placed by automatic annotation (unreviewed entries).

Sub-pathway: chorismate from D-erythrose 4-phosphate and phosphoenolpyruvate
Step 1 of 7: 3-deoxy-7-phosphoheptulonate synthase (EC 2.5.1.54). Genes: D5S19_24000 (A0A419HW26), D5S19_07740 (A0A419I8J1)
  D-erythrose 4-phosphate + phosphoenolpyruvate + H2O = 7-phospho-2-dehydro-3-deoxy-D-arabino-heptonate + phosphate [RHEA:14717]
Step 2 of 7: 3-dehydroquinate synthase (EC 4.2.3.4). Genes: aroB (D5S19_21910, A0A419HZ16)
  7-phospho-2-dehydro-3-deoxy-D-arabino-heptonate = 3-dehydroquinate + phosphate [RHEA:21968]
Step 3 of 7: 3-dehydroquinate dehydratase (EC 4.2.1.10). Genes: aroQ (D5S19_21905, A0A419HYV0)
  3-dehydroquinate = 3-dehydroshikimate + H2O [RHEA:21096]
Step 5 of 7: shikimate kinase (EC 2.7.1.71). Genes: aroK (D5S19_21915, A0A419HZ85)
  shikimate + ATP = 3-phosphoshikimate + ADP + H(+) [RHEA:13121]
Step 6 of 7: 3-phosphoshikimate 1-carboxyvinyltransferase (EC 2.5.1.19). Genes: D5S19_27235 (A0A419HQW8), aroA (D5S19_26685, A0A419HRK5)
  3-phosphoshikimate + phosphoenolpyruvate = 5-O-(1-carboxyvinyl)-3-phosphoshikimate + phosphate [RHEA:21256]
Step 7 of 7: chorismate synthase (EC 4.2.3.5). Genes: aroC (D5S19_21920, A0A419HYT5)
  5-O-(1-carboxyvinyl)-3-phosphoshikimate = chorismate + phosphate [RHEA:21020]

Pathway: chorismate biosynthesis (metabolic intermediate biosynthesis) in Amycolatopsis panacis.
